A KEGG organism pathway
Organism: Pseudodesulfovibrio thermohalotolerans (Prokaryotes > Bacteria > Thermodesulfobacteriota > Pseudodesulfovibrio)
Derived from the reference map by orthology, which does not show that the pathway is active here.
Only part of this genome's gene assignments is listed here.

Genes:
ligA (LF599_08030): NAD-dependent DNA ligase LigA [K01972; EC 6.5.1.2]
LF599_08275: ATP-dependent helicase [K03657; EC 5.6.2.4]
uvrA (LF599_01915): excinuclease ABC subunit A [K03701]
uvrB (LF599_08020): excinuclease ABC subunit B [K03702]
uvrC (LF599_11720): excinuclease ABC subunit C [K03703]
mfd (LF599_08435): transcription-repair coupling factor [K03723; EC 5.6.2.4]

The pathway described above: Nucleotide excision repair - Pseudodesulfovibrio thermohalotolerans
KEGG pathway pthe03420
Class: Genetic Information Processing > Replication and repair
